L-histidine biosynthesis in Mitsuokella jalaludinii

Class: Amino-acid biosynthesis. Proteins placed by automatic annotation (unreviewed entries).

Sub-pathway: L-histidine from 5-phospho-alpha-D-ribose 1-diphosphate
Step 1 of 9: ATP phosphoribosyltransferase (EC 2.4.2.17). Genes: hisG (ERS852385_01205, A0A173ZAB9)
  1-(5-phospho-beta-D-ribosyl)-ATP + diphosphate = 5-phospho-alpha-D-ribose 1-diphosphate + ATP [RHEA:18473]
Step 3 of 9: phosphoribosyl-AMP cyclohydrolase (EC 3.5.4.19); phosphoribosyl-ATP diphosphatase (EC 3.6.1.31). Genes: hisE (ERS852385_01198, A0A173Z9R0)
  1-(5-phospho-beta-D-ribosyl)-5'-AMP + H2O = 1-(5-phospho-beta-D-ribosyl)-5-[(5-phospho-beta-D-ribosylamino)methylideneamino]imidazole-4-carboxamide [RHEA:20049]
  1-(5-phospho-beta-D-ribosyl)-ATP + H2O = 1-(5-phospho-beta-D-ribosyl)-5'-AMP + diphosphate + H(+) [RHEA:22828]
Step 4 of 9: 1-(5-phosphoribosyl)-5-[(5-phosphoribosylamino)methylideneamino]imidazole-4-carboxamide isomerase (EC 5.3.1.16). Genes: hisA (ERS852385_01200, A0A173ZAP4)
  1-(5-phospho-beta-D-ribosyl)-5-[(5-phospho-beta-D-ribosylamino)methylideneamino]imidazole-4-carboxamide = 5-[(5-phospho-1-deoxy-D-ribulos-1-ylimino)methylamino]-1-(5-phospho-beta-D-ribosyl)imidazole-4-carboxamide [RHEA:15469]
Step 5 of 9: imidazole glycerol-phosphate synthase (EC 4.3.2.10). Genes: hisF (ERS852385_01199, A0A173ZAL7)
  5-[(5-phospho-1-deoxy-D-ribulos-1-ylimino)methylamino]-1-(5-phospho-beta-D-ribosyl)imidazole-4-carboxamide + L-glutamine = D-erythro-1-(imidazol-4-yl)glycerol 3-phosphate + 5-amino-1-(5-phospho-beta-D-ribosyl)imidazole-4-carboxamide + L-glutamate + H(+) [RHEA:24793]
Step 5 of 9: imidazole glycerol-phosphate synthase (EC 4.3.2.10); glutaminase (EC 3.5.1.2). Genes: hisH1 (ERS852385_01201, A0A173Z7D3)
  5-[(5-phospho-1-deoxy-D-ribulos-1-ylimino)methylamino]-1-(5-phospho-beta-D-ribosyl)imidazole-4-carboxamide + L-glutamine = D-erythro-1-(imidazol-4-yl)glycerol 3-phosphate + 5-amino-1-(5-phospho-beta-D-ribosyl)imidazole-4-carboxamide + L-glutamate + H(+) [RHEA:24793]
  L-glutamine + H2O = L-glutamate + NH4(+) [RHEA:15889]
Step 6 of 9: imidazoleglycerol-phosphate dehydratase (EC 4.2.1.19). Genes: hisB (ERS852385_01202, A0A173ZA22)
  D-erythro-1-(imidazol-4-yl)glycerol 3-phosphate = 3-(imidazol-4-yl)-2-oxopropyl phosphate + H2O [RHEA:11040]
Step 7 of 9: histidinol-phosphate transaminase (EC 2.6.1.9). Genes: hisC2 (ERS852385_01203, A0A173ZA54)
  L-histidinol phosphate + 2-oxoglutarate = 3-(imidazol-4-yl)-2-oxopropyl phosphate + L-glutamate [RHEA:23744]
Step 8 of 9: histidinol-phosphatase (EC 3.1.3.15). Genes: ERS852385_00932 (A0A173YGV4), ERS852385_01043 (A0A173YV29)
  L-histidinol phosphate + H2O = L-histidinol + phosphate [RHEA:14465]
Step 9 of 9: histidinol dehydrogenase (EC 1.1.1.23). Genes: hisD (ERS852385_01204, A0A173Z915)
  L-histidinol + 2 NAD(+) + H2O = L-histidine + 2 NADH + 3 H(+) [RHEA:20641]

Not placed at a step:
Other members. Genes: hisZ (ERS852385_01207, A0A173ZBC1)
